A KEGG organism pathway
Organism: Polynucleobacter arcticus (Prokaryotes > Bacteria > Betaproteobacteria > Polynucleobacter)
Derived from the reference map by orthology, which does not show that the pathway is active here.

## Reactions
  L-Tyrosine <=> 3-(4-Hydroxyphenyl)pyruvate. L-Tyrosine + 2-Oxoglutarate <=> 3-(4-Hydroxyphenyl)pyruvate + L-Glutamate (R00734, EC 2.6.1.57, 2.6.1.9). Catalysed by histidinol-phosphate aminotransferase: DN92_00545, DN92_08260; aromatic-amino-acid transaminase: DN92_07665.
  Prephenate => 3-(4-Hydroxyphenyl)pyruvate. Prephenate + NAD+ <=> 3-(4-Hydroxyphenyl)pyruvate + CO2 + NADH + H+ (R01728, EC 1.3.1.12). Catalysed by prephenate dehydrogenase: DN92_08255.

Name of this pathway: Novobiocin biosynthesis - Polynucleobacter arcticus
KEGG pathway pard00401
Class: Metabolism > Biosynthesis of other secondary metabolites
